# Plasminogen (PW132090)

Organism: Rattus norvegicus
Category: Physiological
Propagated by homology from PW122961

## Summary
Plasminogen is a plasma glycoprotein. Plasminogen (PLG) is the zymogen of plasmin, the major enzyme that degrades fibrin clots. In addition to its binding and activation on fibrin clots, PLG also specifically interacts with cell surfaces where it is more efficiently activated by PLG activators, compared with the reaction in solution. This results in association of the broad-spectrum proteolytic activity of plasmin with cell surfaces that functions to promote cell migration. Plasmin is an important enzyme (EC 3.4.21.7) present in blood that degrades many blood plasma proteins, including fibrin clots. The degradation of fibrin is termed fibrinolysis. In humans, the plasmin protein (in the zymogen form of plasminogen) is encoded by the PLG gene. Plasmin is released as a zymogen called plasminogen (PLG) from the liver into the systemic circulation. Two major glycoforms of plasminogen are present in humans - type I plasminogen contains two glycosylation moieties (N-linked to N289 and O-linked to T346), whereas type II plasminogen contains only a single O-linked sugar (O-linked to T346). Type II plasminogen is preferentially recruited to the cell surface over the type I glycoform. Conversely, type I plasminogen appears more readily recruited to blood clots. n circulation, plasminogen adopts a closed, activation-resistant conformation. Upon binding to clots, or to the cell surface, plasminogen adopts an open form that can be converted into active plasmin by a variety of enzymes, including tissue plasminogen activator (tPA), urokinase plasminogen activator (uPA), kallikrein, and factor XII (Hageman factor). Fibrin is a cofactor for plasminogen activation by tissue plasminogen activator. Urokinase plasminogen activator receptor (uPAR) is a cofactor for plasminogen activation by urokinase plasminogen activator. The conversion of plasminogen to plasmin involves the cleavage of the peptide bond between Arg-561 and Val-562.

## Proteins
Coagulation factor VII (F7, Q8K3U6); Tissue factor (F3, P42533); Plasma kallikrein (Klkb1, P14272); Coagulation factor IX (F9, F1M1M6); Prothrombin (F2, P18292); Hephaestin (Heph, Q920H8); Coagulation factor X (F10, Q63207); Plasminogen (Plg, Q9R0W3); COLlagen

## Genes in the diagram
Fga, F13a1, Fgb, Fgg, Svep1

## Compounds and other labels in the diagram
Calcium; Liver

## References
PMID 6216475, PMID 3030813, PMID 22832192, PMID 17900274, PMID 8612226